Organism: Micromonas commoda
Source: MapMan bin assignment (PLAZA 5.0)

Genes assigned to this bin (1):
- MCO15G090

MapMan bin: Lipid metabolism > glycerolipid biosynthesis > diacylglycerol > phosphatidate phosphatase (LPP-epsilon)
Identifier: 5.2.2.4
Parent bin: Lipid metabolism > glycerolipid biosynthesis > diacylglycerol
